One subsystem of EMBL GEMs Treponema porcinum ATCC BAA 908, a genome-scale metabolic model of Treponema porcinum ATCC BAA 908: 15 reactions and 2 genes.
The model file names no subsystems; reactions are grouped by the subsystem or pathway that their identifiers have in BiGG, VMH, KEGG or MetaCyc, so a group may be only a fragment of its pathway.

1. 3-deoxy -D-manno-octulosonic -acid 8-phosphate synthase, EC 2.5.1.55
   D-Arabinose 5-phosphate + H2O + Phosphoenolpyruvate => 3-Deoxy-D-manno-octulosonate 8-phosphate + Phosphate  (cytosol)

2. 3-deoxy-manno-octulosonate-8-phosphatase, EC 3.1.3.45
   H2O + 3-Deoxy-D-manno-octulosonate 8-phosphate => 3-Deoxy-D-manno-2-octulosonate + Phosphate  (cytosol)

3. 3-deoxy-manno-octulosonate cytidylyltransferase, EC 2.7.7.38
   CTP + 3-Deoxy-D-manno-2-octulosonate => CMP-3-deoxy-D-manno-octulosonate + Diphosphate  (cytosol)
   Genes: B5D55_RS07965 [WP_078933480_1]

4. 3-deoxy-D-manno-octulosonic acid transferase, EC 2.4.99.12
   CMP-3-deoxy-D-manno-octulosonate + 2,3,2'3'-Tetrakis(beta-hydroxymyristoyl)-D-glucosaminyl-1,6-beta-D-glucosamine 1,4'-bisphosphate => CMP + H+ + KDO-lipid IV(A)  (cytosol)

5. 3-deoxy-D-manno-octulosonic acid transferase, EC 2.4.99.13
   CMP-3-deoxy-D-manno-octulosonate + KDO-lipid IV(A) => CMP + H+ + KDO(2)-lipid IV(A)  (cytosol)

6. Endotoxin Synthesis (palmitoleoyl ACP)
   Cis-hexadec-9-enoyl-[acyl-carrier protein] (n-C16:1) + KDO(2)-lipid IV(A) => Acyl carrier protein + KDO(2)-lipid IV(A) with palmitoleoyl  (cytosol)

7. UDP-N-acetylglucosamine acyltransferase, EC 2.3.1.129
   (R)-3-Hydroxytetradecanoyl-[acyl-carrier protein] + UDP-N-acetyl-D-glucosamine <=> Acyl carrier protein + UDP-3-O-(3-hydroxytetradecanoyl)-N-acetylglucosamine  (cytosol)

8. UDP-3-O-acetylglucosamine deacetylase, EC 3.5.1.108
   H2O + UDP-3-O-(3-hydroxytetradecanoyl)-N-acetylglucosamine => Acetate + UDP-3-O-(3-hydroxytetradecanoyl)-D-glucosamine  (cytosol)

9. UDP-3-O-(3-hydroxymyristoyl)glucosamine acyltransferase, EC 2.3.1.191
   (R)-3-Hydroxytetradecanoyl-[acyl-carrier protein] + UDP-3-O-(3-hydroxytetradecanoyl)-D-glucosamine => Acyl carrier protein + H+ + UDP-2,3-bis(3-hydroxytetradecanoyl)glucosamine  (cytosol)

10. Lipid A disaccaride synthase, EC 2.4.1.182
   2,3-Bis(3-hydroxytetradecanoyl)-beta-D-glucosaminyl 1-phosphate + UDP-2,3-bis(3-hydroxytetradecanoyl)glucosamine => H+ + Lipid A Disaccharide + UDP  (cytosol)

11. Tetraacyldisaccharide 4'kinase, EC 2.7.1.130
   ATP + Lipid A Disaccharide => ADP + H+ + 2,3,2'3'-Tetrakis(beta-hydroxymyristoyl)-D-glucosaminyl-1,6-beta-D-glucosamine 1,4'-bisphosphate  (cytosol)

12. UDP-sugar hydrolase, EC 3.6.1.54
   H2O + UDP-2,3-bis(3-hydroxytetradecanoyl)glucosamine => 2 H+ + 2,3-Bis(3-hydroxytetradecanoyl)-beta-D-glucosaminyl 1-phosphate + UMP  (cytosol)

13. Endotoxin Synthesis (myristoyl transferase)
   KDO(2)-lipid IV(A) with palmitoleoyl + Myristoyl-ACP (n-C14:0ACP) => Acyl carrier protein + Cold adapted KDO(2)-lipid (A)  (cytosol)

14. Lipid (cold) A transport via ABC system (periplasm)
   ATP [cytosol] + H2O [cytosol] + Cold adapted KDO(2)-lipid (A) [cytosol] => ADP [cytosol] + H+ [cytosol] + Phosphate [cytosol] + Cold adapted KDO(2)-lipid (A) [periplasm]
   Genes: B5D55_RS08470 [WP_078933572_1]

15. Cold lipid A transport via vector (periplasm to extracellular)
   Cold adapted KDO(2)-lipid (A) [periplasm] => Cold adapted KDO(2)-lipid (A) [extracellular space]

Subsystem: Lipopolysaccharide Biosynthesis / Recycling